L-methionine biosynthesis via salvage pathway in Blastomyces parvus

Class: Amino-acid biosynthesis. Proteins placed by automatic annotation (unreviewed entries).

Sub-pathway: S-methyl-5-thio-alpha-D-ribose 1-phosphate from S-methyl-5'-thioadenosine (phosphorylase route)
Step 1 of 1: S-methyl-5'-thioadenosine phosphorylase (EC 2.4.2.28). Genes: GX51_01320 (A0A2B7XGA3)
  S-methyl-5'-thioadenosine + phosphate = 5-(methylsulfanyl)-alpha-D-ribose 1-phosphate + adenine [RHEA:11852]

Sub-pathway: L-methionine from S-methyl-5-thio-alpha-D-ribose 1-phosphate
Step 1 of 6: S-methyl-5-thioribose-1-phosphate isomerase (EC 5.3.1.23). Genes: MRI1 (GX51_05324, A0A2B7WXE8)
  5-(methylsulfanyl)-alpha-D-ribose 1-phosphate = 5-(methylsulfanyl)-D-ribulose 1-phosphate [RHEA:19989]
Step 2 of 6: methylthioribulose 1-phosphate dehydratase (EC 4.2.1.109). Genes: MDE1 (GX51_00831, A0A2B7XKC6)
  5-(methylsulfanyl)-D-ribulose 1-phosphate = 5-methylsulfanyl-2,3-dioxopentyl phosphate + H2O [RHEA:15549]
Step 5 of 6: acireductone dioxygenase (Ni(2+)-requiring) (EC 1.13.11.53); acireductone dioxygenase (Fe(2+)-requiring) (EC 1.13.11.54). Genes: ADI1 (GX51_02265, A0A2B7XDA1)
  1,2-dihydroxy-5-(methylsulfanyl)pent-1-en-3-one + O2 = 3-(methylsulfanyl)propanoate + CO + formate + 2 H(+) [RHEA:14161]
  1,2-dihydroxy-5-(methylsulfanyl)pent-1-en-3-one + O2 = 4-methylsulfanyl-2-oxobutanoate + formate + 2 H(+) [RHEA:24504]
